Clusters of the STRING functional association network
Organism: Juglans regia

Mixed, incl. Glyoxal oxidase N-terminus, and Nuclear transport factor 2 (NTF2) domain: LOC108979520, LOC108980047, LOC108980547, LOC108980752, LOC108982176, LOC108983238, LOC108984857, LOC108985034, LOC108985030, LOC108986703, LOC108986712, LOC108987072, LOC108988349, LOC108991165, LOC108991382, LOC108992711, LOC108992710, LOC109000775, LOC109002629, LOC109003142, LOC109003199, LOC109005641, LOC109007441, LOC109008463, LOC109009240, LOC109009342, LOC109012044, LOC109015946, LOC109016540, LOC109017855, LOC109018032, LOC109018033, LOC109019651, LOC109021436
Mixed, incl. Glyoxal oxidase N-terminus, and Nuclear transport factor 2 (NTF2) domain: LOC108979520, LOC108980047, LOC108980547, LOC108980752, LOC108982176, LOC108983238, LOC108984857, LOC108985030, LOC108986703, LOC108986712, LOC108987072, LOC108991165, LOC108991382, LOC108992711, LOC108992710, LOC109000775, LOC109002629, LOC109003199, LOC109005641, LOC109007441, LOC109008463, LOC109009240, LOC109009342, LOC109012044, LOC109015946, LOC109016540, LOC109017855, LOC109019651, LOC109021436
Glyoxal oxidase N-terminus, and Phloem development: LOC108979520, LOC108980752, LOC108982176, LOC108984857, LOC108985030, LOC108986712, LOC108991165, LOC108991382, LOC108992711, LOC108992710, LOC109007441, LOC109008463, LOC109012044, LOC109015946, LOC109016540, LOC109017855, LOC109019651
Mixed, incl. Glyoxal oxidase N-terminus, and ASCH domain: LOC108979520, LOC108980752, LOC108985030, LOC108991165, LOC108991382, LOC108992711, LOC108992710, LOC109007441, LOC109012044, LOC109015946, LOC109019651
Mixed, incl. ASCH domain, and phosphatidylinositol-4-phosphate phosphatase activity: LOC108985030, LOC108991165, LOC108991382, LOC109007441, LOC109019651
Mixed, incl. Nuclear transport factor 2, and Glyoxal oxidase N-terminus: LOC108980547, LOC108983238, LOC109000775, LOC109002629, LOC109003199, LOC109005641, LOC109009240, LOC109021436
Mixed, incl. FKBP-type peptidyl-prolyl cis-trans isomerase, and Protein of unknown function (DUF3675): LOC108979159, LOC108979292, LOC108979602, LOC108980400, LOC108980426, LOC108982018, LOC108982577, LOC108983746, LOC108983931, LOC108985647, LOC108986217, LOC108986365, LOC108986742, LOC108989320, LOC108990198, LOC108990913, LOC108991339, LOC108991893, LOC108993134, LOC108994576, LOC108995476, LOC108996649, LOC109001110, LOC109003113, LOC109003967, LOC109005441, LOC109006154, LOC109006445, LOC109008049, LOC109008125, LOC109008466, LOC109008514, LOC109008515, LOC109008692, LOC109008754, LOC109009255, LOC109009254, LOC109009935, LOC109010321, LOC109010416, LOC109011070, LOC109011496, LOC109012516, LOC109012680, LOC109014293, LOC109015026, LOC109018499, LOC109022249
FKBP-type peptidyl-prolyl cis-trans isomerase, and Protein of unknown function (DUF3675): LOC108979159, LOC108979602, LOC108980400, LOC108980426, LOC108983746, LOC108983931, LOC108985647, LOC108986365, LOC108989320, LOC108990198, LOC108990913, LOC108991893, LOC108995476, LOC108996649, LOC109001110, LOC109003113, LOC109003967, LOC109005441, LOC109006154, LOC109008049, LOC109008125, LOC109008514, LOC109008515, LOC109009255, LOC109009254, LOC109009935, LOC109010416, LOC109011496, LOC109012516, LOC109012680, LOC109018499, LOC109022249
Glycosyl hydrolase family 3 N terminal domain: LOC108981534, LOC108983554, LOC108983744, LOC108984862, LOC108985557, LOC108989783, LOC108997193, LOC108999868, LOC109007633, LOC109007645, LOC109009930, LOC109012464, LOC109014162, LOC109015468, LOC109017123, LOC109019909
Glycosyl hydrolase family 3 N terminal domain: LOC108981534, LOC108983554, LOC108983744, LOC108989783, LOC108997193, LOC109012464, LOC109014162, LOC109015468, LOC109017123, LOC109019909
Glycosyl hydrolase family 3 N terminal domain, and Arabinan catabolic process: LOC108981534, LOC108989783, LOC109014162, LOC109015468, LOC109017123
FKBP-type peptidyl-prolyl cis-trans isomerase, and Zinc finger, NF-X1-type: LOC108979159, LOC108979602, LOC108980400, LOC108980426, LOC108983746, LOC108983931, LOC108985647, LOC108986365, LOC108989320, LOC108990198, LOC108990913, LOC108991893, LOC108996649, LOC109001110, LOC109003113, LOC109003967, LOC109005441, LOC109006154, LOC109008125, LOC109008514, LOC109008515, LOC109009935, LOC109010416, LOC109011496, LOC109012680, LOC109018499, LOC109022249
Mixed, incl. Branched-chain amino acid transmembrane transporter activity, and Sterile alpha motif.: LOC108983974, LOC108989830, LOC108996082, LOC109001167, LOC109011133
tRNA 5-leader removal, and Endoribonuclease complex: LOC108979071, LOC108979170, LOC108979376, LOC108981423, LOC108981433, LOC108982207, LOC108984180, LOC108984239, LOC108986752, LOC108987348, LOC108988692, LOC108993971, LOC108994226, LOC108997280, LOC109005124, LOC109005786, LOC109006045, LOC109006250, LOC109007510, LOC109010236, LOC109011402, LOC109012145, LOC109013954, LOC109014804, LOC109015320
Ribonuclease P activity, and Domain of unknown function (DUF4477): LOC108979170, LOC108979376, LOC108982207, LOC108987348, LOC108988692, LOC108993971, LOC108997280, LOC109005124, LOC109007510, LOC109010236, LOC109012145
Ribonuclease MRP complex: LOC108979170, LOC108993971, LOC108997280, LOC109010236, LOC109012145
FKBP-type peptidyl-prolyl cis-trans isomerase, and Zinc finger, NF-X1-type: LOC108979159, LOC108980400, LOC108980426, LOC108985647, LOC108986365, LOC108990198, LOC108990913, LOC108991893, LOC108996649, LOC109001110, LOC109003113, LOC109003967, LOC109005441, LOC109006154, LOC109008125, LOC109008515, LOC109010416, LOC109011496, LOC109018499, LOC109022249
Protein-only RNase P, C-terminal: LOC108979376, LOC108987348, LOC108988692, LOC109005124, LOC109007510
FKBP-type peptidyl-prolyl cis-trans isomerase domain, and Zinc finger, NF-X1-type: LOC108979159, LOC108980400, LOC108980426, LOC108985647, LOC108986365, LOC108990198, LOC108991893, LOC109001110, LOC109003113, LOC109005441, LOC109006154, LOC109008125, LOC109008515, LOC109010416, LOC109018499
Alba-like domain superfamily, and Cyclin: LOC108984180, LOC108984239, LOC109006250, LOC109011402, LOC109013954, LOC109015320
Caspase domain, and Potassium transporter: LOC108979358, LOC108981266, LOC108981264, LOC108983414, LOC108987116, LOC108988376, LOC108992349, LOC108992856, LOC108997092, LOC108997375, LOC109002252, LOC109003234, LOC109003256, LOC109009324
indole-3-acetate carboxyl methyltransferase activity, and Potassium transporter: LOC108983414, LOC108988376, LOC108992349, LOC108997375, LOC109009324
FKBP-type peptidyl-prolyl cis-trans isomerase domain: LOC108980400, LOC108980426, LOC108985647, LOC108986365, LOC108990198, LOC108991893, LOC109006154, LOC109008125, LOC109008515, LOC109010416
Caspase domain: LOC108979358, LOC108981266, LOC108981264, LOC109003234, LOC109003256
FKBP-type peptidyl-prolyl cis-trans isomerase domain: LOC108980426, LOC108985647, LOC108986365, LOC108990198, LOC109008515
Mixed, incl. Cathepsin propeptide inhibitor domain (I29), and Mitochondrial ADP transmembrane transport: LOC108979592, LOC108979609, LOC108979783, LOC108981347, LOC108982079, LOC108983665, LOC108983858, LOC108985752, LOC108985896, LOC108986554, LOC108986670, LOC108986695, LOC108986939, LOC108988027, LOC108990396, LOC108991338, LOC108991837, LOC108993371, LOC108993640, LOC108994216, LOC108994573, LOC108994938, LOC108995407, LOC108997811, LOC108997813, LOC108998394, LOC108999722, LOC109000257, LOC109000649, LOC109000661, LOC109003391, LOC109004255, LOC109005735, LOC109006576, LOC109008869, LOC109009110, LOC109010077, LOC109010966, LOC109011295, LOC109011342, LOC109012186, LOC109014296, LOC109014297, LOC109014859, LOC109014913, LOC109015111, LOC109015511, LOC109016810, LOC109017189, LOC109017556, LOC109017599, LOC109018297, LOC109018606, LOC109018775, LOC109020459, LOC109020605, LOC109020894
Mixed, incl. Mitochondrial ADP transmembrane transport, and Granulin: LOC108979592, LOC108981347, LOC108982079, LOC108983665, LOC108983858, LOC108985752, LOC108985896, LOC108986670, LOC108988027, LOC108990396, LOC108991338, LOC108991837, LOC108993371, LOC108993640, LOC108994216, LOC108994573, LOC108994938, LOC108995407, LOC109000257, LOC109003391, LOC109004255, LOC109005735, LOC109006576, LOC109008869, LOC109009110, LOC109010077, LOC109010966, LOC109011295, LOC109011342, LOC109012186, LOC109014296, LOC109014297, LOC109014859, LOC109015111, LOC109016810, LOC109018297, LOC109018606, LOC109018775, LOC109020459, LOC109020605
Mixed, incl. Mitochondrial ADP transmembrane transport, and Granulin: LOC108981347, LOC108982079, LOC108983665, LOC108983858, LOC108985752, LOC108985896, LOC108986670, LOC108988027, LOC108990396, LOC108991338, LOC108991837, LOC108993371, LOC108993640, LOC108994573, LOC108994938, LOC108995407, LOC109003391, LOC109004255, LOC109006576, LOC109008869, LOC109009110, LOC109010077, LOC109010966, LOC109011295, LOC109011342, LOC109012186, LOC109014296, LOC109014297, LOC109014859, LOC109015111, LOC109016810, LOC109018606, LOC109018775, LOC109020459, LOC109020605
Mixed, incl. Mitochondrial ADP transmembrane transport, and Granulin: LOC108981347, LOC108983665, LOC108985752, LOC108985896, LOC108986670, LOC108988027, LOC108990396, LOC108991338, LOC108991837, LOC108993371, LOC108993640, LOC108994573, LOC108994938, LOC109003391, LOC109004255, LOC109006576, LOC109008869, LOC109009110, LOC109010077, LOC109011295, LOC109011342, LOC109012186, LOC109014296, LOC109014297, LOC109014859, LOC109015111, LOC109016810, LOC109018775, LOC109020459, LOC109020605
Mixed, incl. Granulin, and Mitochondrial ADP transmembrane transport: LOC108981347, LOC108985752, LOC108985896, LOC108986670, LOC108988027, LOC108990396, LOC108991338, LOC108991837, LOC108993371, LOC108993640, LOC108994573, LOC108994938, LOC109003391, LOC109004255, LOC109006576, LOC109009110, LOC109010077, LOC109011295, LOC109012186, LOC109014296, LOC109014297, LOC109014859, LOC109018775, LOC109020459, LOC109020605
Granulin, and Mitochondrial ADP transmembrane transport: LOC108981347, LOC108985752, LOC108985896, LOC108986670, LOC108988027, LOC108990396, LOC108991338, LOC108993371, LOC108994573, LOC108994938, LOC109003391, LOC109004255, LOC109006576, LOC109009110, LOC109010077, LOC109011295, LOC109012186, LOC109014296, LOC109014297, LOC109020459
Granulin, and DUF167: LOC108981347, LOC108985752, LOC108985896, LOC108986670, LOC108988027, LOC108990396, LOC108991338, LOC108994938, LOC109003391, LOC109004255, LOC109009110, LOC109011295, LOC109012186, LOC109014296, LOC109014297
Granulin, and DUF167: LOC108981347, LOC108985752, LOC108986670, LOC108990396, LOC108991338, LOC108994938, LOC109003391, LOC109004255, LOC109011295, LOC109014296
Granulin, and YggU-like superfamily: LOC108981347, LOC108991338, LOC108994938, LOC109004255, LOC109014296
Papain family cysteine protease, and Serine carboxypeptidase S28: LOC108979609, LOC108979783, LOC108986554, LOC108986939, LOC108998394, LOC108999722, LOC109000649, LOC109000661, LOC109014913, LOC109015511, LOC109017189, LOC109017556, LOC109017599
Papain family cysteine protease, and Papain family cysteine protease: LOC108979783, LOC108986554, LOC108986939, LOC108998394, LOC109015511, LOC109017189, LOC109017599
Asparaginyl endopeptidase, and Peptidase C1A: LOC108982507, LOC108984286, LOC108991364, LOC108998376, LOC109000442, LOC109003280, LOC109004943, LOC109007754, LOC109008275, LOC109008520, LOC109008852, LOC109011344, LOC109011629, LOC109014534, LOC109020849
Asparaginyl endopeptidase, and Peptidase C1A: LOC108991364, LOC109000442, LOC109003280, LOC109004943, LOC109007754, LOC109008275, LOC109008520, LOC109008852, LOC109011344, LOC109014534
Asparaginyl endopeptidase, and Peptidase C1A: LOC109000442, LOC109003280, LOC109004943, LOC109008520, LOC109011344
Mixed, incl. Squalene epoxidase, and Phytepsin: LOC108979135, LOC108979356, LOC108984384, LOC108991324, LOC108994427
